Hydrogen Sulfide Biosynthesis I (SMP0362964)

Organism: Pseudoflavonifractor capillosus ATCC 29799
Category: Metabolite Pathway / Metabolic
Propagated by homology from SMP0002078

Compounds and other labels in the diagram
3-Mercaptopyruvic acid; Adenosine diphosphate; Adenosine triphosphate; Hydrogen Ion; Hydrogen sulfide; L-Cysteine; L-Glutamic acid; Oxoglutaric acid; Phosphate; Protein; Pyruvic acid; Water

Summary
Many bacteria can produce hydrogen sulfide, which can be used as defense system against antibiotics and oxidative stress. This pathway is one of the hydrogen sulfide biosynthesis pathways (totally two). L-Cysteine is transported by L-cysteine ABC transporter and convert to 3-mercaptopyruvic acid by facilitation of aspartate aminotransferase. 3-Mercaptopyruvic acid is later catalyzed to form pyruvic acid and hydrogen sulfide by 3-mercaptopyruvate sulfurtransferase.